One subsystem of EMBL GEMs Azohydromonas lata NBRC 102462, a genome-scale metabolic model of Azohydromonas lata NBRC 102462: 5 reactions and 1 gene.
The model file names no subsystems; reactions are grouped by the subsystem or pathway that their identifiers have in BiGG, VMH, KEGG or MetaCyc, so a group may be only a fragment of its pathway.

1. Cyanate transport via proton symport
   Cyanate [extracellular space] + H+ [extracellular space] -> Cyanate [cytosol] + H+ [cytosol]
   Genes: WP_066337356.1

2. D-galactarte transport via proton symport, reversible
   D-Galactarate [extracellular space] + H+ [extracellular space] <-> D-Galactarate [cytosol] + H+ [cytosol]

3. D-glucarate transport via proton symport, reversible
   D-Glucarate [extracellular space] + H+ [extracellular space] <-> D-Glucarate [cytosol] + H+ [cytosol]

4. 3-hydroxycinnamic acid transport via proton symport, reversible
   3-hydroxycinnamic acid [extracellular space] + H+ [extracellular space] <-> 3-hydroxycinnamic acid [cytosol] + H+ [cytosol]

5. 3-(3-hydroxyphenyl)propionate transport via proton symport, reversible
   3-(3-hydroxy-phenyl)propionate [extracellular space] + H+ [extracellular space] <-> 3-(3-hydroxy-phenyl)propionate [cytosol] + H+ [cytosol]

Subsystem: Putative Transporters